Fatty acid beta-oxidation in Neisseria brasiliensis

Class: Lipid metabolism. Proteins placed by automatic annotation (unreviewed entries).

Member: long-chain-acyl-CoA dehydrogenase (EC 1.3.8.8); medium-chain acyl-CoA dehydrogenase (EC 1.3.8.7). Genes: GJU80_03495 (A0A7X2KXF4)
  a long-chain 2,3-saturated fatty acyl-CoA + oxidized [electron-transfer flavoprotein] + H(+) = a long-chain (2E)-enoyl-CoA + reduced [electron-transfer flavoprotein] [RHEA:17721]
  a medium-chain 2,3-saturated fatty acyl-CoA + oxidized [electron-transfer flavoprotein] + H(+) = a medium-chain (2E)-enoyl-CoA + reduced [electron-transfer flavoprotein] [RHEA:14477]
